Pathway: Bladder cancer - Symphalangus syndactylus (siamang)
KEGG pathway ssyn05219
Organism: Symphalangus syndactylus (siamang) (Eukaryotes > Animals > Mammals > Primates)
Derived from the reference map by orthology, which does not show that the pathway is active here.
Class: Human Diseases > Cancer: specific types

## Interactions and regulation (reference wiring, genes placed by orthology)
  Key: -> activation, -| inhibition, => induced expression, =| repressed expression, --- binding, -+- dissociation, ..> indirect effect, -/- lost interaction, ... state change.
  HRAS -> BRAF/RAF1/ARAF
  BRAF/RAF1/ARAF -> MAP2K1/MAP2K2 (phosphorylation)
  MAP2K1/MAP2K2 -> MAPK1/MAPK3 (phosphorylation)
  MAPK1/MAPK3 -> RPS6KA5 (phosphorylation)
  FGFR3 ..> HRAS/KRAS/NRAS
  HRAS/KRAS/NRAS -> BRAF/RAF1/ARAF
  RASSF1 -/- HRAS/KRAS/NRAS
  DAPK3/DAPK1/DAPK2 -/- MAPK1/MAPK3
  129490314 [CDKN2A] -/- MDM2
  MDM2 -| TP53
  CDKN1A -/- the complex of CDK4 + CCND1
  the complex of CDK4 + CCND1 phosphorylates RB1
  129490314 [CDKN2A] -/- the complex of CDK4 + CCND1
  E2F1/E2F2/E2F3 -+- RB1
  EGF -> ERBB2; EGFR

## Genes
  TYMP (129467375): thymidine phosphorylase [K00758; EC 2.4.2.4]
  MMP1 (129479566): matrix metalloproteinase-1 (interstitial collagenase) [K01388; EC 3.4.24.7]
  MMP2 (129493287): matrix metalloproteinase-2 (gelatinase A) [K01398; EC 3.4.24.24]
  CDK4 (129465288): cyclin-dependent kinase 4 [K02089; EC 2.7.11.22]
  HRAS (129471483): (RefSeq) GTPase HRas isoform X2 [K02833]
  EGF (129480246): epidermal growth factor [K04357]
  EGFR (129489915): epidermal growth factor receptor [K04361; EC 2.7.10.1]
  BRAF (129485081): B-Raf proto-oncogene serine/threonine-protein kinase [K04365; EC 2.7.11.1]
  RAF1 (129471104): RAF proto-oncogene serine/threonine-protein kinase [K04366; EC 2.7.11.1]
  MAP2K1 (129482364): mitogen-activated protein kinase kinase 1 [K04368; EC 2.7.12.2]
  MAP2K2 (129466637): mitogen-activated protein kinase kinase 2 [K04369; EC 2.7.12.2]
  MAPK1 (129467682): mitogen-activated protein kinase 1/3 [K04371; EC 2.7.11.24]
  MAPK3 (129492526): mitogen-activated protein kinase 1/3 [K04371; EC 2.7.11.24]
  MYC (129486811): Myc proto-oncogene protein [K04377]
  RPS6KA5 (129487534): ribosomal protein S6 kinase alpha-5 [K04445; EC 2.7.11.1]
  TP53 (129469721): tumor protein p53 [K04451]
  CCND1 (129478909): G1/S-specific cyclin-D1 [K04503]
  ERBB2 (129469704): receptor tyrosine-protein kinase erbB-2 [K05083; EC 2.7.10.1]
  FGFR3 (129464570): fibroblast growth factor receptor 3 [K05094; EC 2.7.10.1]
  VEGFA (129473483): vascular endothelial growth factor A [K05448]
  CDH1 (129492928): cadherin 1, type 1, E-cadherin [K05689]
  SRC (129474246): (RefSeq) proto-oncogene tyrosine-protein kinase Src isoform X1 [K05704; EC 2.7.10.2]
  RB1 (129464058): retinoblastoma-associated protein [K06618]
  E2F3 (129473332): transcription factor E2F3 [K06620]
  129490314: cyclin-dependent kinase inhibitor 2A [K06621]
  CDKN1A (129473287): cyclin-dependent kinase inhibitor 1A [K06625]
  MDM2 (129461020): (RefSeq) E3 ubiquitin-protein ligase Mdm2 isoform X2 [K06643; EC 2.3.2.27]
  KRAS (129483245): (RefSeq) GTPase KRas [K07827]
  NRAS (134734188): (RefSeq) GTPase NRas [K07828]
  HBEGF (129486299): heparin-binding EGF-like growth factor [K08523]
  DAPK3 (129466634): death-associated protein kinase [K08803; EC 2.7.11.1]
  DAPK1 (129479253): death-associated protein kinase [K08803; EC 2.7.11.1]
  DAPK2 (129482413): death-associated protein kinase [K08803; EC 2.7.11.1]
  ARAF (129476389): A-Raf proto-oncogene serine/threonine-protein kinase [K08845; EC 2.7.11.1]
  E2F2 (129472292): transcription factor E2F2 [K09389]
  RASSF1 (129481181): Ras association domain-containing protein 1 [K09850]
  CXCL8 (129491726): interleukin 8 [K10030]
  THBS1 (129482620): (RefSeq) thrombospondin-1 [K16857]
  E2F1 (129474784): transcription factor E2F1 [K17454]
  UPK3A (129468505): uroplakin-3a [K19520]
